A KEGG organism pathway
Organism: Sander lucioperca (pikeperch) (Eukaryotes > Animals > Fishes > other Teleostei)
Genes are placed on KEGG's reference pathway by orthology. The organism may not use every step.

Genes
- pole (116056776): DNA polymerase epsilon catalytic subunit A [K02324; EC 2.7.7.7]
- pole2 (116057646): DNA polymerase epsilon subunit 2 [K02325; EC 2.7.7.7]
- pole3 (116067300): DNA polymerase epsilon subunit 3 [K02326; EC 2.7.7.7]
- pold1 (116065196): DNA polymerase delta catalytic subunit [K02327; EC 2.7.7.7]
- pold2 (116057256): DNA polymerase delta subunit 2 [K02328]
- polb (116054228): DNA polymerase beta [K02330; EC 2.7.7.7, 4.2.99.-]
- polg (116038398): DNA polymerase subunit gamma-1 isoform X1 [K02332; EC 2.7.7.7]
- polg2 (116043041): DNA polymerase subunit gamma-2, mitochondrial isoform X1 [K02333]
- pold3 (116044919): DNA polymerase delta subunit 3 isoform X1 [K03504]
- pold4 (116060471): DNA polymerase delta subunit 4 [K03505]
- pole4 (116055235): DNA polymerase epsilon subunit 4 [K03506; EC 2.7.7.7]
- poll (116043056): DNA polymerase lambda [K03512; EC 2.7.7.7, 4.2.99.-]
- 116058725: LOW QUALITY PROTEIN: adenine DNA glycosylase-like [K03575; EC 3.2.2.31]
- mutyh (116063263): adenine DNA glycosylase [K03575; EC 3.2.2.31]
- unga (116056585): uracil DNA glycosylase a isoform X3 [K03648; EC 3.2.2.27]
- mpg (116059733): DNA-3-methyladenine glycosylase [K03652; EC 3.2.2.21]
- ogg1 (116062187): N-glycosylase\/DNA lyase [K03660; EC 3.2.2.-, 4.2.99.18]
- fen1 (116046282): flap endonuclease 1 [K04799; EC 3.1.-.-]
- zgc:110269 (116048816): probable flap endonuclease 1 homolog isoform X1 [K04799; EC 3.1.-.-]
- pcna (116054015): proliferating cell nuclear antigen [K04802]
- pargl (116041783): poly(ADP-ribose) glycohydrolase [K07759; EC 3.2.1.143]
- parga (116054430): poly(ADP-ribose) glycohydrolase [K07759; EC 3.2.1.143]
- 116061423: poly(ADP-ribose) glycohydrolase [K07759; EC 3.2.1.143]
- 116039029: bifunctional polynucleotide phosphatase\/kinase [K08073; EC 3.1.3.32, 2.7.1.78]
- neil1 (116038821): endonuclease 8-like 1 isoform X1 [K10567; EC 3.2.2.-, 4.2.99.18]
- neil3 (116052908): endonuclease 8-like 3 isoform X1 [K10569; EC 3.2.2.-, 4.2.99.18]
- lig1 (116040574): DNA ligase 1 isoform X1 [K10747; EC 6.5.1.1, 6.5.1.6, 6.5.1.7]
- rfc1 (116040548): replication factor C subunit 1 isoform X1 [K10754]
- rfc4 (116035339): replication factor C subunit 4 [K10755]
- 116037820: replication factor C subunit 2-like [K10755]
- 116059908: replication factor C subunit 2-like [K10755]
- 116063541: replication factor C subunit 2-like isoform X1 [K10755]
- 118494087: LOW QUALITY PROTEIN: replication factor C subunit 2-like [K10755]
- 118494673: replication factor C subunit 2-like [K10755]
- rfc3 (116036952): replication factor C subunit 3 [K10756]
- rfc5 (116054389): replication factor C subunit 5 [K10756]
- si:ch211-141o9.10 (116048756): probable endonuclease 4 isoform X1 [K10771; EC 3.1.11.2]
- apex1 (116054553): DNA-(apurinic or apyrimidinic site) endonuclease [K10771; EC 3.1.11.2]
- nthl1 (116042782): endonuclease III-like protein 1 isoform X2 [K10773; EC 3.2.2.-, 4.2.99.18]
- lig3 (116056126): DNA ligase 3 isoform X2 [K10776; EC 6.5.1.1]
- parp3 (116041713): protein mono-ADP-ribosyltransferase PARP3 [K10798; EC 2.4.2.-]
- parp2 (116048829): poly [ADP-ribose] polymerase 2 isoform X3 [K10798, K28005; EC 2.4.2.-, 2.4.2.30]
- parp4 (116057316): protein mono-ADP-ribosyltransferase PARP4 isoform X1 [K10798; EC 2.4.2.-]
- smug1 (116066015): single-strand-selective monofunctional uracil-DNA glycosylase 1 [K10800; EC 3.2.2.-]
- mbd4 (116061999): methyl-CpG-binding domain protein 4 isoform X1 [K10801; EC 3.2.2.-]
- hmgb1a (116036923): high mobility group protein B1a [K10802]
- hmgb1b (116048341): high mobility group protein B1b [K10802]
- xrcc1 (116060498): DNA repair protein XRCC1 isoform X2 [K10803]
- tdp1 (116057053): tyrosyl-DNA phosphodiesterase 1 isoform X1 [K10862; EC 3.1.4.-]
- aptx (116034375): aprataxin isoform X1 [K10863; EC 3.6.1.70, 3.6.1.71, 3.6.1.72]
- adprs (116065779): poly(ADP-ribose) glycohydrolase ARH3 [K11687; EC 3.2.1.143]
- tdg.2 (116046808): G\/T mismatch-specific thymine DNA glycosylase isoform X1 [K20813; EC 3.2.2.29]
- 116046812: G\/T mismatch-specific thymine DNA glycosylase-like isoform X1 [K20813; EC 3.2.2.29]
- parp1 (116066256): poly [ADP-ribose] polymerase 1 isoform X1 [K24070; EC 2.4.2.30]

The pathway described above: Base excision repair - Sander lucioperca (pikeperch)
KEGG pathway sluc03410
Class: Genetic Information Processing > Replication and repair

Base excision repair (BER) is the predominant DNA damage repair pathway for the processing of small base lesions, derived from oxidation and alkylation damages. BER is normally defined as DNA repair initiated by lesion-specific DNA glycosylases and completed by either of the two sub-pathways: short-patch BER where only one nucleotide is replaced and long-patch BER where 2-13 nucleotides are replaced. Each sub-pathway of BER relies on the formation of protein complexes that assemble at the site of the DNA lesion and facilitate repair in a coordinated fashion. This process of complex formation appears to provide an increase in specificity and efficiency to the BER pathway, thereby facilitating the maintenance of genome integrity by preventing the accumulation of highly toxic repair intermediates.
